Bacterial chemotaxis - Rhodopseudomonas sp. BAL398
KEGG pathway rhol02030
Organism: Rhodopseudomonas sp. BAL398 (Prokaryotes > Bacteria > Alphaproteobacteria > Rhodopseudomonas)
Derived from the reference map by orthology, which does not show that the pathway is active here.
Only part of this genome's gene assignments is listed here.
Class: Cellular Processes > Cell motility

Chemotaxis is the process by which cells sense chemical gradients in their environment and then move towards more favorable conditions. In chemotaxis, events at the receptors control autophosphorylation of the CheA histidine kinase, and the phosphohistidine is the substrate for the response regulator CheY, which catalyzes the transfer of the phosphoryl group to a conserved aspartate. The resulting CheY-P can interact with the switch mechanism in the motor. This interaction causes a change in behavior, such as in direction or speed of rotation of flagella.

## Interactions and regulation (reference wiring, genes placed by orthology)
- RBJ75_19940 [cheC] binds cheD.
- cheD activates RBJ75_07850 [mcp] group (RBJ75_07850 [mcp], RBJ75_10625 [mcp], RBJ75_13650 [mcp], RBJ75_15020 [mcp]).
- RBJ75_07850 [mcp] group activates the complex of RBJ75_27390 [cheW] + RBJ75_22785 [cheA].
- D-Ribose activates RBJ75_19340 [rbsB].

## Genes
- fliG (RBJ75_26020): flagellar motor switch protein FliG [K02410]
- fliM (RBJ75_12365): flagellar motor switch protein FliM [K02416]
- RBJ75_07850: cache domain-containing protein [K03406]
- RBJ75_10625: PAS domain-containing methyl-accepting chemotaxis protein [K03406]
- RBJ75_13650: methyl-accepting chemotaxis protein [K03406]
- RBJ75_15020: methyl-accepting chemotaxis protein [K03406]
- RBJ75_22785: chemotaxis protein CheA [K03407; EC 2.7.13.3]
- RBJ75_27390: chemotaxis protein CheW [K03408]
- RBJ75_19940: chemotaxis protein CheC [K03410]
- cheD (RBJ75_27405): chemotaxis protein CheD [K03411; EC 3.5.1.44]
- RBJ75_19340: sugar ABC transporter substrate-binding protein [K10439]
